One subsystem of EMBL GEMs Myxococcus fulvus HW 1, a genome-scale metabolic model of Myxococcus fulvus HW 1: 9 reactions and 12 genes.
The model file names no subsystems; reactions are grouped by the subsystem or pathway that their identifiers have in BiGG, VMH, KEGG or MetaCyc, so a group may be only a fragment of its pathway.

- L-Alanine + Glyoxylate ⇌ Glycine + Pyruvate in the cytosol. Alanine glyoxylate aminotransferase  irreversible (EC 2.6.1.44), encoded by WP_043709599.1.
- L-Serine + 5,6,7,8-Tetrahydrofolate ⇌ Glycine + H2O + 5,10-Methylenetetrahydrofolate in the cytosol. Glycine hydroxymethyltransferase, reversible (EC 2.1.2.1), encoded by WP_013941329.1.
- Acetyl-CoA + Glycine ⇌ L-2-Amino-3-oxobutanoate + CoA in the cytosol. Glycine C-acetyltransferase (EC 2.3.1.37), encoded by WP_013939145.1 or WP_013940374.1.
- NADP+ + D-Serine ⇌ 2-Aminomalonate semialdehyde + H+ + NADPH in the cytosol. D-serine dehydrogenase, encoded by WP_013937493.1.
- NADP+ + L-Serine ⇌ 2-Aminomalonate semialdehyde + H+ + NADPH in the cytosol. L-serine dehydrogenase (EC 1.1.1.276), encoded by WP_013937493.1 or WP_013938583.1.
- 3-Phospho-D-glycerate + NAD+ → 3-Phosphohydroxypyruvate + H+ + NADH in the cytosol. Phosphoglycerate dehydrogenase (EC 1.1.1.95), encoded by WP_013937997.1.
- 3-Phosphohydroxypyruvate + L-Glutamate → 2-Oxoglutarate + O-Phospho-L-serine in the cytosol. Phosphoserine transaminase (EC 2.6.1.52), encoded by WP_013941501.1.
- H2O + O-Phospho-L-serine → Phosphate + L-Serine in the cytosol. Phosphoserine phosphatase (L-serine) (EC 3.1.3.3), encoded by WP_013935332.1 or WP_013935735.1.
- L-Serine → Ammonium + Pyruvate in the cytosol. L-serine deaminase (EC 4.3.1.19), encoded by WP_013938158.1 or WP_013938435.1.

Genes: WP_043709599.1, WP_013937493.1, WP_013941329.1, WP_013939145.1, WP_013940374.1, WP_013938583.1, WP_013937997.1, WP_013941501.1, WP_013935332.1, WP_013935735.1, WP_013938158.1, WP_013938435.1

Subsystem: Glycine and Serine Metabolism